Organism: Micromonas commoda
Source: MapMan bin assignment (PLAZA 5.0)

Nucleocytoplasmic transport (27):
MCO01G259, MCO01G299, MCO01G692, MCO02G049, MCO02G354, MCO03G110, MCO03G369, MCO04G210, MCO04G255, MCO04G375, MCO05G196, MCO05G482, MCO05G721, MCO06G140, MCO07G475, MCO08G239, MCO09G240, MCO09G525, MCO12G281, MCO12G345, MCO12G350, MCO13G155, MCO15G435, MCO15G526, MCO16G022,
MCO16G086, MCO16G117

MapMan bin: Protein translocation > nucleus
Identifier: 23.5
Parent bin: Protein translocation
Child terms with annotated genes: Protein translocation > nucleus > nucleocytoplasmic transport (27)
